D-tagatose 6-phosphate degradation in Streptococcus peroris ATCC 700780

Class: Carbohydrate metabolism. Proteins placed by automatic annotation (unreviewed entries).

Sub-pathway: D-glyceraldehyde 3-phosphate and glycerone phosphate from D-tagatose 6-phosphate
Step 1 of 2: tagatose-6-phosphate kinase (EC 2.7.1.144). Genes: lacC (HMPREF9180_0848, E8KBJ3), pfkB (HMPREF9180_1053, E8KC48)
  D-tagatofuranose 6-phosphate + ATP = D-tagatofuranose 1,6-bisphosphate + ADP + H(+) [RHEA:12420]
Step 2 of 2: tagatose-bisphosphate aldolase (EC 4.1.2.40). Genes: lacD (HMPREF9180_0847, E8KBJ2)
  D-tagatofuranose 1,6-bisphosphate = D-glyceraldehyde 3-phosphate + dihydroxyacetone phosphate [RHEA:22948]
